Organism: Anopheles darlingi. Proteins placed by automatic annotation (unreviewed entries).

Sub-pathway: S-adenosylmethioninamine from S-adenosyl-L-methionine
Step 1 of 1: adenosylmethionine decarboxylase (EC 4.1.1.50). Genes: ADAC006726 (W5JFK6)
  S-adenosyl-L-methionine + H(+) = S-adenosyl 3-(methylsulfanyl)propylamine + CO2 [RHEA:15981]

Pathway: S-adenosylmethioninamine biosynthesis (amine and polyamine biosynthesis) in Anopheles darlingi.
